L-leucine degradation in Schizopora paradoxa

Class: Amino-acid degradation. Proteins placed by automatic annotation (unreviewed entries).

Sub-pathway: (S)-3-hydroxy-3-methylglutaryl-CoA from 3-isovaleryl-CoA
Step 2 of 3: methylcrotonoyl-CoA carboxylase (EC 6.4.1.4). Genes: SCHPADRAFT_998247 (A0A0H2RJT3)
  3-methylbut-2-enoyl-CoA + hydrogencarbonate + ATP = 3-methyl-(2E)-glutaconyl-CoA + ADP + phosphate + H(+) [RHEA:13589]
